MapMan bin: Vesicle trafficking > Golgi-ER retrograde trafficking > Coat protein I (COPI) coatomer machinery > coat protein complex > subunit alpha
Species: Triticum turgidum
Database: MapMan bin assignment (PLAZA 5.0)
Identifier: 22.2.1.1.1
Parent bin: Vesicle trafficking > Golgi-ER retrograde trafficking > Coat protein I (COPI) coatomer machinery > coat protein complex

Genes assigned to this bin (4):
TRITD4Av1G193070, TRITD4Bv1G013220, TRITD4Bv1G202220, TRITD5Av1G253490
